N-acetylneuraminate degradation in Aegithalos caudatus

Class: Amino-sugar metabolism. Proteins placed by automatic annotation (unreviewed entries).

Sub-pathway: D-fructose 6-phosphate from N-acetylneuraminate
Step 4 of 5: N-acetylglucosamine-6-phosphate deacetylase (EC 3.5.1.25). Genes: Amdhd2 (AEGCAU_R02251, A0A850Y9G9)
  N-acetyl-D-glucosamine 6-phosphate + H2O = D-glucosamine 6-phosphate + acetate [RHEA:22936]
